Organism: Setaria italica
Source: MapMan bin assignment (PLAZA 5.0)

Genes assigned to this bin (5):
Seita.7G196500, Seita.9G333300, Seita.9G481900, Seita.9G575100, Seita.9G575700

MapMan bin: Amino acid metabolism > degradation > branched-chain amino acid > branched-chain aminotransferase (BCAT)
Identifier: 4.2.7.1
Parent bin: Amino acid metabolism > degradation > branched-chain amino acid
